Organism: Porphyromonas macacae. Proteins placed by automatic annotation (unreviewed entries).

Sub-pathway: glycine from L-threonine
Step 2 of 2: glycine C-acetyltransferase (EC 2.3.1.29). Genes: kbl (HQ47_10180, A0A0A2G5J3)
  glycine + acetyl-CoA = (2S)-2-amino-3-oxobutanoate + CoA [RHEA:20736]

Pathway: L-threonine degradation via oxydo-reductase pathway (amino-acid degradation) in Porphyromonas macacae.
